Organism: Candidatus Acidianus copahuensis. Proteins placed by automatic annotation (unreviewed entries).

Sub-pathway: L-isoleucine from 2-oxobutanoate
Step 1 of 4: acetolactate synthase (EC 2.2.1.6). Genes: CM19_02055 (A0A031LTD3)
  2 pyruvate + H(+) = (2S)-2-acetolactate + CO2 [RHEA:25249]
Step 2 of 4: ketol-acid reductoisomerase (NADP(+)) (EC 1.1.1.86); ketol-acid reductoisomerase [NAD(P)(+)] (EC 1.1.1.383); ketol-acid reductoisomerase (NAD(+)) (EC 1.1.1.382). Genes: ilvC (CM19_02045, A0A031LV46)
  (2R)-2,3-dihydroxy-3-methylbutanoate + NADP(+) = (2S)-2-acetolactate + NADPH + H(+) [RHEA:22068]
  (2R,3R)-2,3-dihydroxy-3-methylpentanoate + NADP(+) = (S)-2-ethyl-2-hydroxy-3-oxobutanoate + NADPH + H(+) [RHEA:13493]
  (2R)-2,3-dihydroxy-3-methylbutanoate + NAD(+) = (2S)-2-acetolactate + NADH + H(+) [RHEA:30627]
Step 3 of 4: dihydroxy-acid dehydratase (EC 4.2.1.9). Genes: ilvD (CM19_12115, A0A031LJV8)
  (2R)-2,3-dihydroxy-3-methylbutanoate = 3-methyl-2-oxobutanoate + H2O [RHEA:24809]
  (2R,3R)-2,3-dihydroxy-3-methylpentanoate = (S)-3-methyl-2-oxopentanoate + H2O [RHEA:27694]

Not placed at a step:
Other members. Genes: CM19_01280 (A0A031LW23)

Pathway: L-isoleucine biosynthesis (amino-acid biosynthesis) in Candidatus Acidianus copahuensis.
